# Chromatin organisation > post-translational histone modification > histone lysine methylation > COMPASS histone trimethylation complex > component ASH2

Organism: Carica papaya
Source: MapMan bin assignment (PLAZA 5.0)

Genes assigned to this bin (1):
- Cpa.g.sc84.33

Identifier: 12.3.3.1.1
Parent bin: Chromatin organisation > post-translational histone modification > histone lysine methylation > COMPASS histone trimethylation complex
